Phytohormone action > ethylene > perception and signal transduction
Zea mays, MapMan bin assignment (MapMan store resource 537)

Identifier: 11.5.2
Parent bin: Phytohormone action > ethylene
Child terms with annotated genes: Phytohormone action > ethylene > perception and signal transduction > receptor protein (ETR/ERS) (11); Phytohormone action > ethylene > perception and signal transduction > regulatory protein (RTE/RTH) of receptor activity (5); Phytohormone action > ethylene > perception and signal transduction > regulatory protein (TRP1) of receptor activity (2); Phytohormone action > ethylene > perception and signal transduction > signal modulator (ARGOS) (9); Phytohormone action > ethylene > perception and signal transduction > signal transducer (EIN2) (3); Phytohormone action > ethylene > perception and signal transduction > regulatory EIN2-phosphorylating kinase (CTR1) (2); Phytohormone action > ethylene > perception and signal transduction > regulatory EIN2-stabilizing factor (MHZ3) (1); Phytohormone action > ethylene > perception and signal transduction > EIN3 transcription factor activity (8)

Phytohormone action > ethylene > perception and signal transduction > receptor protein (ETR/ERS) (11):
LOC103654807, LOC103630068, LOC103625910, LOC103654108, LOC103651133, LOC100217201, LOC100126971, LOC100383809, LOC100193682, LOC541627, LOC103633258

Phytohormone action > ethylene > perception and signal transduction > regulatory protein (RTE/RTH) of receptor activity (5):
Zm00001d004376, LOC100278855, LOC100193900, LOC100276634, LOC100276900

Phytohormone action > ethylene > perception and signal transduction > regulatory protein (TRP1) of receptor activity (2):
- LOC100217063 (Tetratricopeptide repeat protein 1)
- LOC100381665 (uncharacterized LOC100381665)

Phytohormone action > ethylene > perception and signal transduction > signal modulator (ARGOS) (9):
LOC100275015, LOC100284300, LOC103636412, LOC100283113, LOC100280544, LOC100273016, LOC100382196, LOC100274970, LOC100274662

Phytohormone action > ethylene > perception and signal transduction > signal transducer (EIN2) (3):
- LOC103649560 (protein ETHYLENE-INSENSITIVE 2)
- LOC100216792 (Ethylene-insensitive protein 2)
- LOC103643855 (protein ETHYLENE-INSENSITIVE 2)

Phytohormone action > ethylene > perception and signal transduction > regulatory EIN2-phosphorylating kinase (CTR1) (2):
LOC100278572, LOC100191496

Phytohormone action > ethylene > perception and signal transduction > regulatory EIN2-stabilizing factor (MHZ3) (1):
- Zm00001d035957

Phytohormone action > ethylene > perception and signal transduction > EIN3 transcription factor activity (8):
LOC100194025, LOC100279520, LOC100279655, LOC100279789, LOC100281166, LOC100285672, LOC103633580, LOC103647946
